AMP biosynthesis via salvage pathway in Desulfotomaculum nigrificans CO-1-SRB

Class: Purine metabolism. Proteins placed by automatic annotation (unreviewed entries).

Sub-pathway: AMP from ADP
Step 1 of 1: adenylate kinase (EC 2.7.4.3). Genes: adk (Desca_1299, F6B4P6)
  AMP + ATP = 2 ADP [RHEA:12973]

Sub-pathway: AMP from adenine
Step 1 of 1: adenine phosphoribosyltransferase (EC 2.4.2.7). Genes: apt (Desca_2270, F6B2Z7)
  AMP + diphosphate = 5-phospho-alpha-D-ribose 1-diphosphate + adenine [RHEA:16609]
